Malonyl-CoA biosynthesis in Clostridium manihotivorum

Class: Lipid metabolism. Proteins placed by automatic annotation (unreviewed entries).

Sub-pathway: malonyl-CoA from acetyl-CoA
Step 1 of 1: biotin carboxylase (EC 6.3.4.14). Genes: accC (C1I91_22520, A0A3R5TIE0)
  N(6)-biotinyl-L-lysyl-[protein] + hydrogencarbonate + ATP = N(6)-carboxybiotinyl-L-lysyl-[protein] + ADP + phosphate + H(+) [RHEA:13501]
Step 1 of 1: acetyl-CoA carboxytransferase (EC 2.1.3.15). Genes: accA (C1I91_22510, A0A410DYN3), accD (C1I91_22515, A0A410DYN7)
  N(6)-carboxybiotinyl-L-lysyl-[protein] + acetyl-CoA = N(6)-biotinyl-L-lysyl-[protein] + malonyl-CoA [RHEA:54728]
